Organism: Paenibacillus lutimineralis. Proteins placed by automatic annotation (unreviewed entries).

Sub-pathway: L-threonine from L-aspartate
Step 1 of 5: aspartate kinase (EC 2.7.2.4). Genes: dapG (EI981_17520, A0A3Q9IA26), EI981_09810 (A0A3S9UWM8)
  L-aspartate + ATP = 4-phospho-L-aspartate + ADP [RHEA:23776]
Step 3 of 5: homoserine dehydrogenase (EC 1.1.1.3). Genes: EI981_23020 (A0A3Q9IBD0)
  L-homoserine + NADP(+) = L-aspartate 4-semialdehyde + NADPH + H(+) [RHEA:15761]
Step 4 of 5: homoserine kinase (EC 2.7.1.39). Genes: thrB (EI981_23015, A0A3Q9IHY5)
  L-homoserine + ATP = O-phospho-L-homoserine + ADP + H(+) [RHEA:13985]
Step 5 of 5: threonine synthase (EC 4.2.3.1). Genes: EI981_27455 (A0A3Q9ICN5)
  O-phospho-L-homoserine + H2O = L-threonine + phosphate [RHEA:10840]

Pathway: L-threonine biosynthesis (amino-acid biosynthesis) in Paenibacillus lutimineralis.
